Peptidoglycan biosynthesis in Klebsiella huaxiensis
Subsystem of 2153354.10 (emmamglass/ProbioticsAndWomensHealth), a genome-scale metabolic model of Klebsiella huaxiensis. It holds 8 reactions and 13 genes.
The model file names no subsystems; reactions are grouped by the subsystem or pathway that their identifiers have in BiGG, VMH, KEGG or MetaCyc, so a group may be only a fragment of its pathway.
Gene identifiers with a prefix, such as klw:DA718_23800, appear to be sequence matches in KEGG and can belong to other species.

reaction | equation | compartment | EC | gene rule | PMID
rxn03140_c: Udp-N-Acetylmuramoyl-L-Alanyl-D-Glutamyl-L-Lysine:Alanyl-D-Alanine Ligase (Adp-Forming) | UDP-N-acetylmuramoyl-L-alanyl-D-glutamyl-L-lysine + ATP + Ala-Ala <-> UDP-N-acetylmuramoyl-L-alanyl-D-glutamyl-L-lysyl-D-alanyl-D-alanine + ADP + Phosphate + H+ | cytosol | 6.3.2.10 | klw:DA718_23800 or halk:CUU95_12670 or hmo:HM1_1592 or net:Neut_0908 | -
rxn03901_c: Undecaprenyl-diphosphate phosphohydrolase | Bactoprenyl diphosphate + H2O -> Undecaprenylphosphate + Phosphate + 2 H+ | cytosol | 3.6.1.27 | klw:DA718_03985 or klw:DA718_06670 or psed:DM292_00360 or tmai:FVE67_06405 or klw:DA718_18935 or dvn:HQ394_11050 | -
rxn03903_c: Udpmurac(Oyl-L-Ala-D-Gamma-Glu-L-Lys-D-Ala-D-Ala):Undecaprenyl-Phosphate Phospho-N-Acetylmuramoyl-Pentapeptide-Transferase | UDPMurAc(oyl-L-Ala-D-gamma-Glu-L-Lys-D-Ala-D-Ala) + Undecaprenylphosphate <-> MurAc(oyl-L-Ala-D-gamma-Glu-L-Lys-D-Ala-D-Ala)-diphospho- undecaprenol + UMP | cytosol | 2.7.8.13 | klw:DA718_23795 | -
rxn03904_c: Udp-N-Acetylmuramoyl-L-Alanyl-Gamma-D-Glutamyl-Meso-2,6-Diaminopimeloyl-D-Alanyl-D-Alanine:Undecaprenyl-Phosphate Phospho-N-Acetylmuramoyl-Pentapeptide-Transferase | Undecaprenylphosphate + UDP-N-acetylmuramoyl-L-alanyl-D-glutamyl-6-carboxy-L-lysyl-D-alanyl- D-alanine <-> UMP + Undecaprenyl-diphospho-N-acetylmuramoyl-L-alanyl-D-glutamyl-meso-2-6-diaminopimeloyl-D-alanyl-D-alanine | cytosol | 2.7.8.13 | klw:DA718_23795 | -
rxn03408_c: Udp-N-Acetyl-D-Glucosamine:Undecaprenyl-Diphospho-N-Acetylmuramoyl-L-Alanyl-Gamma-D-Glutamyl-Meso-2,6-Diaminopimeloyl-D-Alanyl-D-Alanine 4-Beta-N-Acetylglucosaminlytransferase | Undecaprenyl-diphospho-N-acetylmuramoyl-L-alanyl-D-glutamyl-meso-2-6-diaminopimeloyl-D-alanyl-D-alanine + UDP-N-acetylglucosamine <-> Undecaprenyl-diphospho-N-acetylmuramoyl--N-acetylglucosamine-L-ala-D-glu-meso-2-6-diaminopimeloyl-D-ala-D-ala + UDP | cytosol | 2.4.1.227 | klw:DA718_23780 or lxy:O159_16300 | -
rxn03933_c: Udp-N-Acetyl-D-Glucosamine:N-Acetyl-Alpha-D-Muramyl(Oyl-L-Ala-Gamma-D-Glu-L-Lys-D-Ala-D-Ala)-Diphosphoundecaprenol 4-Beta-N-Acetylglucosaminlytransferase | MurAc(oyl-L-Ala-D-gamma-Glu-L-Lys-D-Ala-D-Ala)-diphospho- undecaprenol + UDP-N-acetylglucosamine <-> Undecaprenyl-diphospho-N-acetylmuramoyl-(N-acetylglucosamine)-L-alanyl-gamma-D-glutamyl-L-lysyl-D-alanyl-D-alanine + UDP | cytosol | 2.4.1.227 | klw:DA718_23780 or lxy:O159_16300 | -
rxn02010_c: UDP-N-acetylmuramoyl-L-alanyl-D-glutamate:L-lysine ligase | ATP + L-Lysine + UDP-N-acetylmuramoyl-L-alanyl-D-glutamate -> UDP-N-acetylmuramoyl-L-alanyl-gamma-D-glutamyl-L-lysine + ADP + Phosphate + H+ | cytosol | 6.3.2.7 | - | -
rxn03141_c: UDP-N-acetylmuramoyl-L-alanyl-D-glutamyl-L-lysine:alanyl-D-alanine | UDP-N-acetylmuramoyl-L-alanyl-gamma-D-glutamyl-L-lysine + ATP + Ala-Ala -> UDPMurAc(oyl-L-Ala-D-gamma-Glu-L-Lys-D-Ala-D-Ala) + ADP + Phosphate + H+ | cytosol | 6.3.2.10 | - | -